A KEGG organism pathway
Organism: Pseudomonas coronafaciens pv. oryzae (Prokaryotes > Bacteria > other Gammaproteobacteria > Pseudomonas)
Genes are placed on KEGG's reference pathway by orthology. The organism may not use every step.

Interactions and regulation (reference wiring, genes placed by orthology)
- ptsP activates POR16_20060 [fruA] by phosphorylation.
- pfkB is linked to beta-D-Fructose 1,6-bisphosphate (relation type not given).
- ptsP activates POR16_04605 [ptsO] by phosphorylation.
- POR16_04605 [ptsO] activates ptsN by phosphorylation.
- Nitrogen is linked to ptsN (relation type not given).

Genes
- ptsP (POR16_20070): phosphoenolpyruvate--protein phosphotransferase [K23993; EC 2.7.3.9, 2.7.1.202]
- POR16_20060: PTS fructose-like transporter subunit IIB [K02770; EC 2.7.1.202]
- pfkB (POR16_20065): 1-phosphofructokinase [K00882; EC 2.7.1.56]
- ptsP (POR16_23830): phosphoenolpyruvate--protein phosphotransferase [K08484; EC 2.7.3.9]
- POR16_04605: HPr family phosphocarrier protein [K08485]
- ptsN (POR16_04615): PTS IIA-like nitrogen regulatory protein PtsN [K02806; EC 2.7.1.-]

Name of this pathway: Phosphotransferase system (PTS) - Pseudomonas coronafaciens pv. oryzae
KEGG pathway pcof02060
Class: Environmental Information Processing > Membrane transport
